Organism: Amnibacterium setariae. Proteins placed by automatic annotation (unreviewed entries).

Sub-pathway: IMP from 5-formamido-1-(5-phospho-D-ribosyl)imidazole-4-carboxamide
Step 1 of 1: IMP cyclohydrolase (EC 3.5.4.10); phosphoribosylaminoimidazolecarboxamide formyltransferase (EC 2.1.2.3). Genes: purH (D1781_02905, A0A3A1U802)
  IMP + H2O = 5-formamido-1-(5-phospho-D-ribosyl)imidazole-4-carboxamide [RHEA:18445]
  (6R)-10-formyltetrahydrofolate + 5-amino-1-(5-phospho-beta-D-ribosyl)imidazole-4-carboxamide = 5-formamido-1-(5-phospho-D-ribosyl)imidazole-4-carboxamide + (6S)-5,6,7,8-tetrahydrofolate [RHEA:22192]

Sub-pathway: N(1)-(5-phospho-D-ribosyl)glycinamide from 5-phospho-alpha-D-ribose 1-diphosphate
Step 1 of 2: amidophosphoribosyltransferase (EC 2.4.2.14). Genes: purF (D1781_01670, A0A3A1U1E4)
  5-phospho-beta-D-ribosylamine + L-glutamate + diphosphate = 5-phospho-alpha-D-ribose 1-diphosphate + L-glutamine + H2O [RHEA:14905]
Step 2 of 2: phosphoribosylamine--glycine ligase (EC 6.3.4.13). Genes: purD (D1781_01645, A0A3A1U7B3)
  5-phospho-beta-D-ribosylamine + glycine + ATP = N(1)-(5-phospho-beta-D-ribosyl)glycinamide + ADP + phosphate + H(+) [RHEA:17453]

Sub-pathway: N(2)-formyl-N(1)-(5-phospho-D-ribosyl)glycinamide from N(1)-(5-phospho-D-ribosyl)glycinamide (10-formyl THF route)
Step 1 of 1: phosphoribosylglycinamide formyltransferase 1 (EC 2.1.2.2). Genes: purN (D1781_02900, A0A3A1U5W9)
  N(1)-(5-phospho-beta-D-ribosyl)glycinamide + (6R)-10-formyltetrahydrofolate = N(2)-formyl-N(1)-(5-phospho-beta-D-ribosyl)glycinamide + (6S)-5,6,7,8-tetrahydrofolate + H(+) [RHEA:15053]

Sub-pathway: 5-amino-1-(5-phospho-D-ribosyl)imidazole from N(2)-formyl-N(1)-(5-phospho-D-ribosyl)glycinamide
Step 1 of 2: phosphoribosylformylglycinamidine synthase (EC 6.3.5.3). Genes: purL (D1781_01610, A0A3A1TZV8), purS (D1781_01630, A0A3A1U415)
  N(2)-formyl-N(1)-(5-phospho-beta-D-ribosyl)glycinamide + L-glutamine + ATP + H2O = 2-formamido-N(1)-(5-O-phospho-beta-D-ribosyl)acetamidine + L-glutamate + ADP + phosphate + H(+) [RHEA:17129]
Step 1 of 2: phosphoribosylformylglycinamidine synthase (EC 6.3.5.3); glutaminase (EC 3.5.1.2). Genes: purQ (D1781_01625, A0A3A1UA14)
  N(2)-formyl-N(1)-(5-phospho-beta-D-ribosyl)glycinamide + L-glutamine + ATP + H2O = 2-formamido-N(1)-(5-O-phospho-beta-D-ribosyl)acetamidine + L-glutamate + ADP + phosphate + H(+) [RHEA:17129]
  L-glutamine + H2O = L-glutamate + NH4(+) [RHEA:15889]
Step 2 of 2: phosphoribosylformylglycinamidine cyclo-ligase (EC 6.3.3.1). Genes: purM (D1781_01675, A0A3A1TZX3)
  2-formamido-N(1)-(5-O-phospho-beta-D-ribosyl)acetamidine + ATP = 5-amino-1-(5-phospho-beta-D-ribosyl)imidazole + ADP + phosphate + H(+) [RHEA:23032]

Sub-pathway: 5-amino-1-(5-phospho-D-ribosyl)imidazole-4-carboxylate from 5-amino-1-(5-phospho-D-ribosyl)imidazole (N5-CAIR route)
Step 1 of 2: 5-(carboxyamino)imidazole ribonucleotide synthase (EC 6.3.4.18). Genes: purK (D1781_16775, A0A3A1TUH4)
  5-amino-1-(5-phospho-beta-D-ribosyl)imidazole + hydrogencarbonate + ATP = 5-carboxyamino-1-(5-phospho-D-ribosyl)imidazole + ADP + phosphate + 2 H(+) [RHEA:19317]
Step 2 of 2: 5-(carboxyamino)imidazole ribonucleotide mutase (EC 5.4.99.18). Genes: purE (D1781_16780, A0A3A1TY98)
  5-carboxyamino-1-(5-phospho-D-ribosyl)imidazole + H(+) = 5-amino-1-(5-phospho-D-ribosyl)imidazole-4-carboxylate [RHEA:13193]

Sub-pathway: 5-amino-1-(5-phospho-D-ribosyl)imidazole-4-carboxamide from 5-amino-1-(5-phospho-D-ribosyl)imidazole-4-carboxylate
Step 1 of 2: phosphoribosylaminoimidazolesuccinocarboxamide synthase (EC 6.3.2.6). Genes: purC (D1781_01640, A0A3A1U575)
  5-amino-1-(5-phospho-D-ribosyl)imidazole-4-carboxylate + L-aspartate + ATP = (2S)-2-[5-amino-1-(5-phospho-beta-D-ribosyl)imidazole-4-carboxamido]succinate + ADP + phosphate + 2 H(+) [RHEA:22628]

Sub-pathway: formate from 10-formyl-5,6,7,8-tetrahydrofolate
Step 1 of 1: formyltetrahydrofolate deformylase (EC 3.5.1.10). Genes: purU (D1781_02970, A0A3A1U1M3)
  (6R)-10-formyltetrahydrofolate + H2O = (6S)-5,6,7,8-tetrahydrofolate + formate + H(+) [RHEA:19833]

Pathway: IMP biosynthesis via de novo pathway (purine metabolism) in Amnibacterium setariae.
